Galactose metabolism in Microbacterium lemovicicum

Class: Carbohydrate metabolism. Proteins placed by automatic annotation (unreviewed entries).

Member: UDP-glucose--hexose-1-phosphate uridylyltransferase (EC 2.7.7.12). Genes: galT (CVS47_02862, A0A3Q9J249)
  alpha-D-galactose 1-phosphate + UDP-alpha-D-glucose = alpha-D-glucose 1-phosphate + UDP-alpha-D-galactose [RHEA:13989]
Member: UDP-glucose 4-epimerase (EC 5.1.3.2). Genes: galE_3 (CVS47_02860, A0A3Q9J1D8)
  UDP-alpha-D-glucose = UDP-alpha-D-galactose [RHEA:22168]
